Organism: Flavobacterium crassostreae. Proteins placed by automatic annotation (unreviewed entries).

Sub-pathway: L-serine from 3-phospho-D-glycerate
Step 2 of 3: phosphoserine transaminase (EC 2.6.1.52). Genes: serC (LPBF_07240, A0A1B9E2D8)
  O-phospho-L-serine + 2-oxoglutarate = 3-phosphooxypyruvate + L-glutamate [RHEA:14329]
  4-(phosphooxy)-L-threonine + 2-oxoglutarate = (R)-3-hydroxy-2-oxo-4-phosphooxybutanoate + L-glutamate [RHEA:16573]
Step 3 of 3: phosphoserine phosphatase (EC 3.1.3.3). Genes: LPBF_10540 (A0A1B9DXL6)
  O-phospho-D-serine + H2O = D-serine + phosphate [RHEA:24873]
  O-phospho-L-serine + H2O = L-serine + phosphate [RHEA:21208]

Pathway: L-serine biosynthesis (amino-acid biosynthesis) in Flavobacterium crassostreae.
